Fatty acid biosynthesis in Legionella hackeliae

Class: Lipid metabolism. Proteins placed by automatic annotation (unreviewed entries).

Member: enoyl-[acyl-carrier-protein] reductase (NADH) (EC 1.3.1.9). Genes: fabI (LHA_0719, A0A0A8UQK3), fabI (LHA_2548, A0A0A8UXT6)
  a 2,3-saturated acyl-[ACP] + NAD(+) = a (2E)-enoyl-[ACP] + NADH + H(+) [RHEA:10240]
Member: beta-ketoacyl-[acyl-carrier-protein] synthase III (EC 2.3.1.180). Genes: fabH (LHA_1782, A0A0A8UPL1), fabH (LHA_2912, A0A0A8USQ6)
  malonyl-[ACP] + acetyl-CoA + H(+) = 3-oxobutanoyl-[ACP] + CO2 + CoA [RHEA:12080]
Member: 3-oxoacyl-[acyl-carrier-protein] reductase (EC 1.1.1.100). Genes: fabG (LHA_1780, A0A0A8UPX8)
  a (3R)-hydroxyacyl-[ACP] + NADP(+) = a 3-oxoacyl-[ACP] + NADPH + H(+) [RHEA:17397]
Member: beta-ketoacyl-[acyl-carrier-protein] synthase I (EC 2.3.1.41); beta-ketoacyl-[acyl-carrier-protein] synthase II (EC 2.3.1.179). Genes: fabF (LHA_0375, A0A0A8UL71), fabF (LHA_1778, A0A0A8UTF5)
  a fatty acyl-[ACP] + malonyl-[ACP] + H(+) = a 3-oxoacyl-[ACP] + holo-[ACP] + CO2 [RHEA:22836]
  (9Z)-hexadecenoyl-[ACP] + malonyl-[ACP] + H(+) = 3-oxo-(11Z)-octadecenoyl-[ACP] + holo-[ACP] + CO2 [RHEA:55040]
Other members. Genes: LHA_0508 (A0A0A8ULM8), LHA_1119 (A0A0A8UMU9), LHA_2073 (A0A0A8UQW5), accB (LHA_0569, A0A0A8URH4), acpP (LHA_1779, A0A0A8UUQ0), LHA_1995 (A0A0A8UV81)
